RNA processing > RNA surveillance > exosome complex > associated co-factor activities > Nuclear Exosome Targeting (NEXT) activation complex > RNA helicase component MTR4/HEN2
Oryza alta, MapMan bin assignment (PLAZA 5.0)

Identifier: 16.4.1.2.3.1
Parent bin: RNA processing > RNA surveillance > exosome complex > associated co-factor activities > Nuclear Exosome Targeting (NEXT) activation complex

Genes assigned to this bin (4):
- GWHGAZTO010692
- GWHGAZTO013969
- GWHGAZTO062849
- GWHGAZTO066298
